Target: Rexo2
Organism: Mus musculus (translated from human by orthology)
Evidence: text mining, prediction, high-throughput screens or automatic expansion of pathway diagrams; not curated as such by hand
Identifier: Q9D8S4
Protein name: Oligoribonuclease, mitochondrial

Text-mined or predicted regulation:
- Esr1 (Estrogen receptor) regulates transcription of Rexo2 [HTRIdb, PAZAR, DoRothEA confidence D; PMID 18414489]
- Transcription factors without a cited paper, each regulates transcription of Rexo2: Egr1, Ets1, Fos, Tfap2c, Znf263 [PAZAR, DoRothEA confidence D]; Foxa1 [ENCODE-proximal, PAZAR, DoRothEA confidence D]; Snapc4 [ReMap, DoRothEA confidence D]; Tp53 [RegNetwork, TRED, DoRothEA confidence D]